AMP biosynthesis via salvage pathway in Cohnella herbarum

Class: Purine metabolism. Proteins placed by automatic annotation (unreviewed entries).

Sub-pathway: AMP from ADP
Step 1 of 1: adenylate kinase (EC 2.7.4.3). Genes: adk (HH215_19085, A0A7Z2VL17)
  AMP + ATP = 2 ADP [RHEA:12973]

Sub-pathway: AMP from adenine
Step 1 of 1: adenine phosphoribosyltransferase (EC 2.4.2.7). Genes: apt (HH215_00615, A0A7Z2VFB1)
  AMP + diphosphate = 5-phospho-alpha-D-ribose 1-diphosphate + adenine [RHEA:16609]
